A KEGG organism pathway
Organism: Robertmurraya phoenicis (Prokaryotes > Bacteria > Bacilli > Robertmurraya)
Projected from a reference pathway through KEGG orthologs, so not all of it need apply to this organism.
Only part of this genome's gene assignments is listed here.

Reactions
- L-Tyrosine <=> 3-(4-Hydroxyphenyl)pyruvate. L-Tyrosine + 2-Oxoglutarate <=> 3-(4-Hydroxyphenyl)pyruvate + L-Glutamate (R00734, EC 2.6.1.9). Catalysed by histidinol-phosphate aminotransferase: hisC (AA0X71_09210).

This pathway is Tyrosine metabolism - Robertmurraya phoenicis.
KEGG pathway rpho00350
Class: Metabolism > Amino acid metabolism
